Pathway: Ubiquinone and other terpenoid-quinone biosynthesis - Sphingobacterium psychroaquaticum
KEGG pathway spsc00130
Organism: Sphingobacterium psychroaquaticum (Prokaryotes > Bacteria > Bacteroidota > Sphingobacterium)
Projected from a reference pathway through KEGG orthologs, so not all of it need apply to this organism.
Class: Metabolism > Metabolism of cofactors and vitamins

Menaquinone biosynthesis, futalosine pathway (module M00930, complete in this genome)
1) Chorismate => 3-[(1-Carboxyvinyl)oxy]benzoate. Chorismate <=> 3-[(1-Carboxyvinyl)oxy]benzoate + H2O (R10666, EC 4.2.1.151). Catalysed by chorismate dehydratase: E2P86_09150.
2) 3-[(1-Carboxyvinyl)oxy]benzoate => 6-Amino-6-deoxyfutalosine. S-Adenosyl-L-methionine + 3-[(1-Carboxyvinyl)oxy]benzoate + H2O <=> 6-Amino-6-deoxyfutalosine + L-Methionine + HCO3- (R10667, EC 2.5.1.120). Catalysed by aminodeoxyfutalosine synthase: mqnE (E2P86_09140).
3) 6-Amino-6-deoxyfutalosine => Futalosine. 6-Amino-6-deoxyfutalosine + H2O <=> Futalosine + Ammonia (R10695, EC 3.5.4.40). Catalysed by aminodeoxyfutalosine deaminase: E2P86_16105.
4) Futalosine => Dehypoxanthine futalosine. Futalosine + H2O <=> Dehypoxanthine futalosine + Hypoxanthine (R08587, EC 3.2.2.26). Catalysed by futalosine hydrolase: mqnB (E2P86_17945).
5) Dehypoxanthine futalosine => Cyclic dehypoxanthine futalosine. Dehypoxanthine futalosine + S-Adenosyl-L-methionine <=> Cyclic dehypoxanthine futalosine + 5'-Deoxyadenosine + L-Methionine (R08588, EC 1.21.98.1). Catalysed by cyclic dehypoxanthinyl futalosine synthase: E2P86_06815.
6) Cyclic dehypoxanthine futalosine => 1,4-Dihydroxy-6-naphthoate. Cyclic dehypoxanthine futalosine <=> 1,4-Dihydroxy-6-naphthoate + Glycerone (R08589, EC 4.1.99.29). Catalysed by 5,8-dihydroxy-2-naphthoate synthase: E2P86_17290.

Further reactions
* 1,4-Dihydroxy-2-naphthoyl-CoA => 1,4-Dihydroxy-2-naphthoate. 1,4-Dihydroxy-2-naphthoyl-CoA + H2O <=> 1,4-Dihydroxy-2-naphthoate + CoA (R07262, EC 3.1.2.28). Catalysed by 1,4-dihydroxy-2-naphthoyl-CoA hydrolase: E2P86_00780.
* 4-Hydroxybenzoate + all-trans-Polyprenyl diphosphate => 4-Hydroxy-3-polyprenylbenzoate. all-trans-Polyprenyl diphosphate + 4-Hydroxybenzoate <=> 4-Hydroxy-3-polyprenylbenzoate + Diphosphate (R05000, EC 2.5.1.39). Catalysed by 4-hydroxybenzoate polyprenyltransferase: E2P86_09970.
* 2-Methoxy-6-all-trans-polyprenyl-1,4-benzoquinol => 5-Methoxy-2-methyl-3-(all-trans-polyprenyl)benzene-1,4-diol. S-Adenosyl-L-methionine + 2-Methoxy-6-all-trans-polyprenyl-1,4-benzoquinol <=> S-Adenosyl-L-homocysteine + 5-Methoxy-2-methyl-3-(all-trans-polyprenyl)benzene-1,4-diol (R09737, EC 2.1.1.201). Catalysed by demethylmenaquinone methyltransferase / 2-methoxy-6-polyprenyl-1,4-benzoquinol methylase: ubiE (E2P86_06005).
* Demethylmenaquinol => Menaquinol. Demethylmenaquinol + S-Adenosyl-L-methionine <=> Menaquinol + S-Adenosyl-L-homocysteine (R09736, EC 2.1.1.163). Catalysed by demethylmenaquinone methyltransferase / 2-methoxy-6-polyprenyl-1,4-benzoquinol methylase: ubiE.
* 4-Hydroxy-3-polyprenylbenzoate => 2-Polyprenylphenol. 2-Polyprenylphenol + CO2 <=> 4-Hydroxy-3-polyprenylbenzoate (R04985, EC 4.1.1.98). Catalysed by 4-hydroxy-3-polyprenylbenzoate decarboxylase: E2P86_06500; flavin prenyltransferase: E2P86_10790.
* Phylloquinone => Phylloquinol. Phylloquinone + NADH + H+ <=> Phylloquinol + NAD+ (R03816, EC 1.6.5.2). Catalysed by NAD(P)H dehydrogenase (quinone): E2P86_13075; NAD(P)H dehydrogenase (quinone): E2P86_07145; NAD(P)H dehydrogenase (quinone): E2P86_12990.
* Menaquinone => Menaquinol. Menaquinone + H+ + NADH <=> Menaquinol + NAD+ (R02964, EC 1.6.5.2). Catalysed by NAD(P)H dehydrogenase (quinone): E2P86_13075; NAD(P)H dehydrogenase (quinone): E2P86_07145; NAD(P)H dehydrogenase (quinone): E2P86_12990.
* 3-(4-Hydroxyphenyl)pyruvate => Homogentisate. 3-(4-Hydroxyphenyl)pyruvate + Oxygen <=> Homogentisate + CO2 (R02521, EC 1.13.11.27). Catalysed by 4-hydroxyphenylpyruvate dioxygenase: hppD (E2P86_13845).
* 2-Polyprenyl-6-methoxy-1,4-benzoquinone + S-Adenosyl-L-methionine <=> 2-Polyprenyl-3-methyl-6-methoxy-1,4-benzoquinone + S-Adenosyl-L-homocysteine (R08774). Catalysed by demethylmenaquinone methyltransferase / 2-methoxy-6-polyprenyl-1,4-benzoquinol methylase: ubiE.

Modules complete in this genome
* Menaquinone biosynthesis, futalosine pathway (M00930)
